Organism: Geitlerinema PCC 7407, genome GCF_000317045.1 (Cyanobacteriota); 1 of 1 orthologous groups of one pathway present.

- Eda, 2-keto-3-deoxy-6-phosphogluconate aldolase (COG0800; EC 4.1.2.14): GEI7407_RS15005 (WP_015173050.1, 221 aa)
  2-dehydro-3-deoxy-6-phospho-D-gluconate = D-glyceraldehyde 3-phosphate + pyruvate

Pathway or system: Entner-Doudoroff pathway.
